Novobiocin biosynthesis - Mannheimia pernigra 17CN0883
KEGG pathway mpeg00401
Organism: Mannheimia pernigra 17CN0883 (Prokaryotes > Bacteria > other Gammaproteobacteria > Mannheimia)
The steps and any description are KEGG's general ones. This genome's genes are matched to them by orthology.
Class: Metabolism > Biosynthesis of other secondary metabolites

Reactions:
* L-Tyrosine <=> 3-(4-Hydroxyphenyl)pyruvate. L-Tyrosine + 2-Oxoglutarate <=> 3-(4-Hydroxyphenyl)pyruvate + L-Glutamate (R00734, EC 2.6.1.1, 2.6.1.9). Catalysed by aspartate aminotransferase: HV560_08020; histidinol-phosphate aminotransferase: hisC (HV560_04160), HV560_07080.
* Prephenate => 3-(4-Hydroxyphenyl)pyruvate. Prephenate + NAD+ <=> 3-(4-Hydroxyphenyl)pyruvate + CO2 + NADH + H+ (R01728, EC 1.3.1.12). Catalysed by chorismate mutase / prephenate dehydrogenase: tyrA (HV560_09940).
